3',5'-cyclic di-GMP biosynthesis in Klebsiella pneumoniae subsp. pneumoniae HS11286

Class: Purine metabolism. Proteins placed by automatic annotation (unreviewed entries).

Member: diguanylate cyclase (EC 2.7.7.65). Genes: KPHS_34450 (A0A0H3GS82)
  2 GTP = 3',3'-c-di-GMP + 2 diphosphate [RHEA:24898]
